Organism: Micromonospora lupini str. Lupac 08. Proteins placed by automatic annotation (unreviewed entries).

Member: coproporphyrinogen III oxidase (coproporphyrin-forming) (EC 1.3.3.15). Genes: hemY (MILUP08_41722, I0KZ08)
  coproporphyrinogen III + 3 O2 = coproporphyrin III + 3 H2O2 [RHEA:43436]
Member: coproporphyrin ferrochelatase (EC 4.99.1.9). Genes: hemH (MILUP08_44872, I0L845)
  Fe-coproporphyrin III + 2 H(+) = coproporphyrin III + Fe(2+) [RHEA:49572]

Pathway: protoheme biosynthesis (porphyrin-containing compound metabolism) in Micromonospora lupini str. Lupac 08.
